Pathway: Histidine metabolism - Aceticella autotrophica
KEGG pathway aaut00340
Organism: Aceticella autotrophica (Prokaryotes > Bacteria > Clostridia > Aceticella)
Derived from the reference map by orthology, which does not show that the pathway is active here.
Only part of this genome's gene assignments is listed here.
Class: Metabolism > Amino acid metabolism

Histidine biosynthesis, PRPP => histidine (module M00026, complete in this genome)
Step 1: 5-Phospho-alpha-D-ribose 1-diphosphate <=> 1-(5-Phospho-D-ribosyl)-ATP. 1-(5-Phospho-D-ribosyl)-ATP + Diphosphate <=> ATP + 5-Phospho-alpha-D-ribose 1-diphosphate (R01071, EC 2.4.2.17). Catalysed by ATP phosphoribosyltransferase: ACETAC_09170; ATP phosphoribosyltransferase regulatory subunit: hisZ (ACETAC_09175).
Step 2: 1-(5-Phospho-D-ribosyl)-ATP => Phosphoribosyl-AMP. 1-(5-Phospho-D-ribosyl)-ATP + H2O <=> Phosphoribosyl-AMP + Diphosphate (R04035, EC 3.6.1.31). Catalysed by phosphoribosyl-AMP cyclohydrolase / phosphoribosyl-ATP pyrophosphohydrolase: ACETAC_09135.
Step 3: Phosphoribosyl-AMP => 5-(5-Phospho-D-ribosylaminoformimino)-1-(5-phosphoribosyl)-imidazole-4-carboxamide. Phosphoribosyl-AMP + H2O <=> 5-(5-Phospho-D-ribosylaminoformimino)-1-(5-phosphoribosyl)-imidazole-4-carboxamide (R04037, EC 3.5.4.19). Catalysed by phosphoribosyl-AMP cyclohydrolase / phosphoribosyl-ATP pyrophosphohydrolase: ACETAC_09135.
Step 4: 5-(5-Phospho-D-ribosylaminoformimino)-1-(5-phosphoribosyl)-imidazole-4-carboxamide <=> N-(5'-Phospho-D-1'-ribulosylformimino)-5-amino-1-(5''-phospho-D-ribosyl)-4-imidazolecarboxamide (R04640, EC 5.3.1.16). Catalysed by phosphoribosylformimino-5-aminoimidazole carboxamide ribotide isomerase: hisA (ACETAC_09145).
Step 5: N-(5'-Phospho-D-1'-ribulosylformimino)-5-amino-1-(5''-phospho-D-ribosyl)-4-imidazolecarboxamide => D-erythro-1-(Imidazol-4-yl)glycerol 3-phosphate. N-(5'-Phospho-D-1'-ribulosylformimino)-5-amino-1-(5''-phospho-D-ribosyl)-4-imidazolecarboxamide + L-Glutamine <=> D-erythro-1-(Imidazol-4-yl)glycerol 3-phosphate + 1-(5'-Phosphoribosyl)-5-amino-4-imidazolecarboxamide + L-Glutamate (R04558, EC 4.3.2.10). Catalysed by imidazole glycerol-phosphate synthase subunit HisF: hisF (ACETAC_09140); imidazole glycerol-phosphate synthase subunit HisH: hisH (ACETAC_09150).
Step 6: D-erythro-1-(Imidazol-4-yl)glycerol 3-phosphate => 3-(Imidazol-4-yl)-2-oxopropyl phosphate. D-erythro-1-(Imidazol-4-yl)glycerol 3-phosphate <=> 3-(Imidazol-4-yl)-2-oxopropyl phosphate + H2O (R03457, EC 4.2.1.19). Catalysed by imidazoleglycerol-phosphate dehydratase: hisB (ACETAC_09155).
Step 7: 3-(Imidazol-4-yl)-2-oxopropyl phosphate <=> L-Histidinol phosphate. L-Histidinol phosphate + 2-Oxoglutarate <=> 3-(Imidazol-4-yl)-2-oxopropyl phosphate + L-Glutamate (R03243, EC 2.6.1.9). Catalysed by histidinol-phosphate aminotransferase: ACETAC_09160.
Step 8: L-Histidinol phosphate => L-Histidinol. L-Histidinol phosphate + H2O <=> L-Histidinol + Orthophosphate (R03013, EC 3.1.3.15). Catalysed by histidinol-phosphatase (PHP family): ACETAC_09340.
Step 9: L-Histidinol => L-Histidinal. L-Histidinol + NAD+ <=> L-Histidinal + NADH + H+ (R03012, EC 1.1.1.23). Catalysed by histidinol dehydrogenase: hisD (ACETAC_09165).
Step 10: L-Histidinal => L-Histidine. L-Histidinal + H2O + NAD+ <=> L-Histidine + NADH + H+ (R01163, EC 1.1.1.23). Catalysed by histidinol dehydrogenase: hisD.

Modules complete in this genome
Histidine biosynthesis, PRPP => histidine (M00026)
